Organism: Adhaeribacter radiodurans KUDC8001, genome GCF_014075995.1 (Bacteroidota); 7 of 8 orthologous groups of one pathway present.

- Zwf, Glucose-6-phosphate dehydrogenase (COG0364; EC 1.1.1.49): HUW48_RS16755 (WP_182412038.1, 513 aa)
  D-glucose 6-phosphate + NADP(+) = 6-phospho-D-glucono-1,5-lactone + NADPH + H(+)
- Pgl, 6-phosphogluconolactonase (COG0363; EC 3.1.1.31): HUW48_RS02495 (WP_182414170.1, 247 aa), HUW48_RS04715 (WP_182414575.1, 253 aa), HUW48_RS04790 (WP_182414588.1, 253 aa), HUW48_RS16750 (WP_182412037.1, 242 aa), HUW48_RS18495 (WP_246343546.1, 245 aa), HUW48_RS19155 (WP_182412471.1, 639 aa)
  6-phospho-D-glucono-1,5-lactone + H2O = 6-phospho-D-gluconate + H(+)
- Gnd, 6-phosphogluconate dehydrogenase (COG0362; EC 1.1.1.44): HUW48_RS16760 (WP_182412039.1, 472 aa)
  6-phospho-D-gluconate + NADP(+) = D-ribulose 5-phosphate + CO2 + NADPH
- Rpe, Ribulose-5-phosphate 3-epimerase (COG0036; EC 5.1.3.1): HUW48_RS10455 (WP_182415616.1, 218 aa)
  D-ribulose 5-phosphate = D-xylulose 5-phosphate
- RpiB, Ribose 5-phosphate isomerase B (COG0698; EC 5.3.1.6): HUW48_RS16775 (WP_182412042.1, 151 aa), HUW48_RS24310 (WP_182413397.1, 144 aa)
  aldehydo-D-ribose 5-phosphate = D-ribulose 5-phosphate
- TktA, Transketolase (COG0021; EC 2.2.1.1): HUW48_RS16780 (WP_182412043.1, 673 aa)
  D-sedoheptulose 7-phosphate + D-glyceraldehyde 3-phosphate = aldehydo-D-ribose 5-phosphate + D-xylulose 5-phosphate
- TalB, Transaldolase (COG0176; EC 2.2.1.2): HUW48_RS13505 (WP_182416173.1, 218 aa), HUW48_RS16770 (WP_182412041.1, 375 aa)
  D-sedoheptulose 7-phosphate + D-glyceraldehyde 3-phosphate = D-erythrose 4-phosphate + beta-D-fructose 6-phosphate
Not found in this genome: RpiA (COG0120)

Pathway or system: Pentose phosphate pathway.
